N-acetylneuraminate metabolism in Halomonas heilongjiangensis

Class: Amino-sugar metabolism. Proteins placed by automatic annotation (unreviewed entries).

Member: N-acylneuraminate cytidylyltransferase (EC 2.7.7.43). Genes: kdsB (C1H66_11390, A0A2N7TMF3)
  an N-acylneuraminate + CTP = a CMP-N-acyl-beta-neuraminate + diphosphate [RHEA:11344]
